# Histidine metabolism - Oxalobacter formigenes
KEGG pathway ofo00340
Organism: Oxalobacter formigenes (Prokaryotes > Bacteria > Betaproteobacteria > Oxalobacter)
Projected from a reference pathway through KEGG orthologs, so not all of it need apply to this organism.
Class: Metabolism > Amino acid metabolism

Histidine biosynthesis, PRPP => histidine (module M00026, complete in this genome)
(1) 5-Phospho-alpha-D-ribose 1-diphosphate <=> 1-(5-Phospho-D-ribosyl)-ATP. 1-(5-Phospho-D-ribosyl)-ATP + Diphosphate <=> ATP + 5-Phospho-alpha-D-ribose 1-diphosphate (R01071, EC 2.4.2.17). Catalysed by ATP phosphoribosyltransferase: hisG (BRW83_0188); ATP phosphoribosyltransferase regulatory subunit: hisZ (BRW83_2079).
(2) 1-(5-Phospho-D-ribosyl)-ATP => Phosphoribosyl-AMP. 1-(5-Phospho-D-ribosyl)-ATP + H2O <=> Phosphoribosyl-AMP + Diphosphate (R04035, EC 3.6.1.31). Catalysed by phosphoribosyl-ATP pyrophosphohydrolase: hisE (BRW83_0196).
(3) Phosphoribosyl-AMP => 5-(5-Phospho-D-ribosylaminoformimino)-1-(5-phosphoribosyl)-imidazole-4-carboxamide. Phosphoribosyl-AMP + H2O <=> 5-(5-Phospho-D-ribosylaminoformimino)-1-(5-phosphoribosyl)-imidazole-4-carboxamide (R04037, EC 3.5.4.19). Catalysed by phosphoribosyl-AMP cyclohydrolase: hisI (BRW83_0195).
(4) 5-(5-Phospho-D-ribosylaminoformimino)-1-(5-phosphoribosyl)-imidazole-4-carboxamide <=> N-(5'-Phospho-D-1'-ribulosylformimino)-5-amino-1-(5''-phospho-D-ribosyl)-4-imidazolecarboxamide (R04640, EC 5.3.1.16). Catalysed by phosphoribosylformimino-5-aminoimidazole carboxamide ribotide isomerase: hisA (BRW83_0193).
(5) N-(5'-Phospho-D-1'-ribulosylformimino)-5-amino-1-(5''-phospho-D-ribosyl)-4-imidazolecarboxamide => D-erythro-1-(Imidazol-4-yl)glycerol 3-phosphate. N-(5'-Phospho-D-1'-ribulosylformimino)-5-amino-1-(5''-phospho-D-ribosyl)-4-imidazolecarboxamide + L-Glutamine <=> D-erythro-1-(Imidazol-4-yl)glycerol 3-phosphate + 1-(5'-Phosphoribosyl)-5-amino-4-imidazolecarboxamide + L-Glutamate (R04558, EC 4.3.2.10). Catalysed by imidazole glycerol-phosphate synthase subunit HisF: hisF (BRW83_0194); imidazole glycerol-phosphate synthase subunit HisH: hisH1 (BRW83_0192).
(6) D-erythro-1-(Imidazol-4-yl)glycerol 3-phosphate => 3-(Imidazol-4-yl)-2-oxopropyl phosphate. D-erythro-1-(Imidazol-4-yl)glycerol 3-phosphate <=> 3-(Imidazol-4-yl)-2-oxopropyl phosphate + H2O (R03457, EC 4.2.1.19). Catalysed by imidazoleglycerol-phosphate dehydratase: hisB (BRW83_0191).
(7) 3-(Imidazol-4-yl)-2-oxopropyl phosphate <=> L-Histidinol phosphate. L-Histidinol phosphate + 2-Oxoglutarate <=> 3-(Imidazol-4-yl)-2-oxopropyl phosphate + L-Glutamate (R03243, EC 2.6.1.9). Catalysed by histidinol-phosphate aminotransferase: hisC2 (BRW83_0190), hisC (BRW83_2210).
(8) L-Histidinol phosphate => L-Histidinol. L-Histidinol phosphate + H2O <=> L-Histidinol + Orthophosphate (R03013, EC 3.1.3.15). Catalysed by histidinol-phosphatase: BRW83_0583.
(9) L-Histidinol => L-Histidinal. L-Histidinol + NAD+ <=> L-Histidinal + NADH + H+ (R03012, EC 1.1.1.23). Catalysed by histidinol dehydrogenase: hisD (BRW83_0189).
(10) L-Histidinal => L-Histidine. L-Histidinal + H2O + NAD+ <=> L-Histidine + NADH + H+ (R01163, EC 1.1.1.23). Catalysed by histidinol dehydrogenase: hisD.

Further reactions
- L-Glutamate + L-Cysteine => gamma-L-Glutamyl-L-cysteine. ATP + L-Glutamate + L-Cysteine <=> ADP + Orthophosphate + gamma-L-Glutamyl-L-cysteine (R00894, EC 6.3.2.2). Catalysed by glutamate---cysteine ligase: BRW83_0394.
- Imidazole-4-acetaldehyde => Imidazole-4-acetate. Imidazole-4-acetaldehyde + NAD+ + H2O <=> Imidazole-4-acetate + NADH + H+ (R04065, EC 1.2.1.3). Catalysed by aldehyde dehydrogenase (NAD+): betB (BRW83_2234).

Modules complete in this genome
- Histidine biosynthesis, PRPP => histidine (M00026)
